3',5'-cyclic AMP degradation in Orthonyx spaldingii

Class: Purine metabolism. Proteins placed by automatic annotation (unreviewed entries).

Sub-pathway: AMP from 3',5'-cyclic AMP
Step 1 of 1: 3',5'-cyclic-AMP phosphodiesterase (EC 3.1.4.53). Genes: Pde4b_0 (ORTSPA_R09620, A0A7K8FZZ9), Pde8b (ORTSPA_R03871, A0A7K8GTG9)
  3',5'-cyclic AMP + H2O = AMP + H(+) [RHEA:25277]
